Gut microbiome atlas model msp_0217, a genome-scale metabolic model of Bacteroides ndongoniae (metagenomic species pangenome msp_0217): subsystems with one or two reactions
The model file names no subsystems; reactions are grouped by the subsystem or pathway that their identifiers have in BiGG, VMH, KEGG or MetaCyc, so a group may be only a fragment of its pathway.

- H2O + PPi → 2 Phosphate + 2 H+ in the cytosol. Pyrophosphate phosphohydrolase (EC 3.6.1.1), no gene assigned.
Subsystem: (aminomethyl)phosphonate degradation

- 2 Putrescine ⇌ NH3 + Homospermidine in the cytosol. Putrescine:putrescine 4-aminobutyltransferase (ammonia-forming) (EC 2.5.1.44), no gene assigned.
Subsystem: Tropane, piperidine and pyridine alkaloid biosynthesis

- H2O + N-(6-Aminohexanoyl)-6-aminohexanoate ⇌ 2 Epsilcapramine in the cytosol. N-(6-Aminohexanoyl)-6-aminohexanoate amidohydrolase (EC 3.5.1.46), no gene assigned.
Subsystem: nylon-6 oligomer degradation

- NAD + CoA + Pyruvate → NADH + CO2 + Acetyl-CoA in the cytosol. pyruvate:NAD+ 2-oxidoreductase (CoA-acetylating) (EC 1.2.4.1, 1.8.1.4, 2.3.1.12, 1.2.1.51), no gene assigned.
Subsystem: pyruvate fermentation to acetate and lactate I

- Phosphate + Acetyl-CoA + H+ ⇌ CoA + Acetylphosphate in the cytosol. Acetyl-CoA:orthophosphate acetyltransferase (EC 2.3.1.8), no gene assigned.
- ADP + Acetylphosphate → ATP + Acetate + H+ in the cytosol. ATP:acetate phosphotransferase (EC 2.7.2.1, 2.7.2.15), no gene assigned.
Subsystem: Taurine and hypotaurine metabolism

- 2 O2- → O2 + H2O2 in the cytosol. Superoxide:superoxide oxidoreductase (EC 1.15.1.1), no gene assigned.
Subsystem: superoxide radicals degradation

- H2O + Glucose-1-phosphate → Phosphate + D-Glucose + H+ in the cytosol. D-Glucose-1-phosphate phosphohydrolase (EC 3.1.3.10), no gene assigned.
Subsystem: glucose and glucose-1-phosphate degradation

- Acetyl-CoA + Oxaloacetate → (3S)-Citryl-CoA in the cytosol. (3S)-Citryl-CoA oxaloacetate-lyase (EC 4.1.3.34), no gene assigned.
Subsystem: Carbon fixation pathways in prokaryotes

- L-Alanine ⇌ D-Alanine in the cytosol. L-Alanine racemase (EC 5.1.1.1), no gene assigned.
- ATP + 2 D-Alanine → ADP + Phosphate + H+ + Ala-Ala in the cytosol. D-AlanineD-Alanine ligase (ADP-forming) (EC 6.3.2.4), no gene assigned.
Subsystem: D-Alanine metabolism

- HMG-CoA ⇌ Acetyl-CoA + Acetoacetate in the cytosol. (S)-3-Hydroxy-3-methylglutaryl-CoA acetoacetate-lyase (EC 4.1.3.4), no gene assigned.
- Succinyl-CoA + Acetoacetate ⇌ Succinate + Acetoacetyl-CoA in the cytosol. Succinyl-CoA:3-oxo-acid CoA-transferase (EC 2.8.3.5), no gene assigned.
Subsystem: Synthesis and degradation of ketone bodies

- H2O + GTP → Formate + H+ + 7,8-Dihydroneopterin 3'-triphosphate in the cytosol. GTP 7,8-8,9-dihydrolase (EC 3.5.4.16), no gene assigned.
Subsystem: superpathway of chorismate metabolism

- MTTL + O-Acetyl-L-homoserine → Acetate + L-Methionine + H+ in the cytosol. O-Acetyl-L-homoserine acetate-lyase (adding methanethiol) (EC 2.5.1.49, 4.2.99.10), no gene assigned.
Subsystem: S-methyl-5-thio-alpha-D-ribose 1-phosphate degradation II

- D-Glucose + D-Fructose → Gluconolactone + Sorbitol in the cytosol. D-Glucose:D-fructose oxidoreductase (EC 1.1.99.28), no gene assigned.
Subsystem: sorbitol biosynthesis II

- ATP + CoA + H+ + Propionate → PPi + AMP + Propionyl-CoA in the cytosol. Propanoate:CoA ligase (AMP-forming) (EC 6.2.1.17, 6.2.1.1), no gene assigned.
Subsystem: beta-alanine biosynthesis II

- Phosphoenolpyruvate + Glycerone → Pyruvate + Glycerone-phosphate in the cytosol. Phosphoenolpyruvate:glycerone phosphotransferase (EC 2.7.1.121), no gene assigned.
Subsystem: glycerol degradation V

- H2O + Choline sulfate → Sulfate + H+ + Choline in the cytosol. Choline sulfate sulfohydrolase (EC 3.1.6.6), no gene assigned.
Subsystem: choline-O-sulfate degradation

- D-fructose-6-phosphate + Glyceraldehyde3-phosphate ⇌ D-Xylulose5-phosphate + D-Erythrose4-phosphate in the cytosol. D-Fructose 6-phosphate:D-glyceraldehyde-3-phosphate glycolaldehyde (EC 2.2.1.1), no gene assigned.
- Sedoheptulose 1,7-bisphosphate ⇌ Glycerone-phosphate + D-Erythrose4-phosphate in the cytosol. Sedoheptulose 1,7-bisphosphate D-glyceraldehyde-3-phosphate-lyase (EC 4.1.2.13), no gene assigned.
Subsystem: Carbon fixation in photosynthetic organisms

- D-Arabinose5-phosphate ⇌ D-Ribulose5-phosphate in the cytosol. D-Arabinose-5-phosphate ketol-isomerase (EC 5.3.1.13), no gene assigned.
Subsystem: superpathway of (Kdo)2-lipid A biosynthesis

- D-Arabinose ⇌ D-Ribulose in the cytosol. D-Arabinose ketol-isomerase (EC 5.3.1.3), no gene assigned.
Subsystem: D-arabinose degradation II

- 4-Hydroxy-2-ketopimelate ⇌ Pyruvate + 4-Oxobutanoate in the cytosol. 4-hydroxy-2-oxo-heptandioate succinate semialdehyde-lyase (EC 4.1.2.-), no gene assigned.
Subsystem: 4-hydroxyphenylacetate degradation

- ATP + Sedoheptulose7-phosphate → ADP + Sedoheptulose 1,7-bisphosphate in the cytosol. ATP:Sedoheptulose 7-phosphate 1-phosphotransferase (EC 2.7.1.11), no gene assigned.
Subsystem: sedoheptulose bisphosphate bypass

- Putrescine + Spermidine ⇌ 1,3-Propanediamine + Homospermidine in the cytosol. Spermidine:putrescine 4-aminobutyltransferase (EC 2.5.1.45, 2.5.1.44), no gene assigned.
Subsystem: homospermidine biosynthesis

- Pyruvate + L-Aspartate4-semialdehyde → 2 H2O + H+ + Dihydrodipicolinate in the cytosol. L-Aspartate-4-semialdehyde hydro-lyase (adding pyruvate and (EC 4.2.1.52), no gene assigned.
Subsystem: L-lysine biosynthesis I

- ATP + CoA + Itaconate ⇌ ADP + Phosphate + Itaconyl-CoA in the cytosol. Itaconate:CoA ligase (ADP-forming) (EC 6.2.1.5), no gene assigned.
- Succinyl-CoA + Itaconate ⇌ Succinate + Itaconyl-CoA in the cytosol. Succinyl-CoA:citramalate CoA-transferase (EC 2.8.3.7), no gene assigned.
Subsystem: C5-Branched dibasic acid metabolism

- H2O + (R)-Amygdalin → D-Glucose + (R)-Prunasin in the cytosol. amygdalin beta-glucosidase (EC 3.2.1.117), no gene assigned.
- H2O + (R)-Prunasin → D-Glucose + Mandelonitrile in the cytosol. (R)-Prunasin beta-D-glucohydrolase (EC 3.2.1.118), no gene assigned.
Subsystem: Cyanoamino acid metabolism

- H2O + Cephalosporin C → Acetate + H+ + Deacetylcephalosporin C in the cytosol. Cephalosporin-C acetylhdrolase (EC 3.1.1.41), no gene assigned.
- H2O + Penam → H+ + Penicilloic acid in the cytosol. Penicillin hydrolase (EC 3.5.2.6), no gene assigned.
Subsystem: Penicillin and cephalosporin biosynthesis

- NADH + H+ + D-Lactaldehyde → NAD + (R)-1,2-Propanediol in the cytosol. (R)-Propane-1,2-diol:NAD+ oxidoreductase (EC 1.1.1.77), no gene assigned.
Subsystem: methylglyoxal degradation VI

- O-Acetyl-L-serine + Selenide ⇌ Acetate + H+ + Selenocysteine in the cytosol. O3-Acetyl-L-serine acetate-lyase (adding hydrogen sulfide) (EC 2.5.1.47), no gene assigned.
Subsystem: superpathway of seleno-compound metabolism

- H2O + NADP + 2,4-Diaminopentanoate ⇌ NADPH + NH3 + H+ + 2-Amino-4-oxopentanoate in the cytosol. D-threo-2,4-diaminopentanoate:NADP+ oxidoreductase(phosphorylating) (EC 1.2.1.12, 1.4.1.12), no gene assigned.
Subsystem: D-Arginine and D-ornithine metabolism

- H2O + 3-Ketolactose → beta-D-Glucose + 3-Keto-beta-D-galactose in the cytosol. 3-Ketolactose galactohydrolase (EC 3.2.1.23), no gene assigned.
Subsystem: lactose degradation II

- H2O + beta-D-Glucosyl-2-coumarinate → D-Glucose + 2-Coumarinate in the cytosol. beta-D-Glucosyl-2-coumarinate glucohydrolase (EC 3.2.1.21), no gene assigned.
- S-Adenosyl-L-methionine + 5-Hydroxyferuloyl-CoA ⇌ S-Adenosyl-homocysteine + H+ + Sinapoyl-CoA in the cytosol. S-adenosyl-L-methionine:caffeoyl-CoA 3-O-methyltransferase (EC 2.1.1.104), no gene assigned.
Subsystem: Phenylpropanoid biosynthesis

- NAD + Galactitol 1-phosphate ⇌ NADH + H+ + L-Tagatose 6-phosphate in the cytosol. galactitol-1-phosphate:NAD+ oxidoreductase (EC 1.1.1.251), no gene assigned.
Subsystem: galactitol degradation

- NAD + Phthalate-4,5-cis-dihydrodiol → NADH + H+ + 4,5-Dihydroxyphthalate in the cytosol. cis-4,5-dihydroxycyclohexa-1(6),2-diene-1,2-dicarboxylate:NAD+ (EC 1.3.1.64), no gene assigned.
Subsystem: Polycyclic aromatic hydrocarbon degradation

- H2O + Chloroacetic acid ⇌ H+ + Cl- + Glycolate in the cytosol. Chloroacetic acid halidohydrolase (EC 3.8.1.2, 3.8.1.3), no gene assigned.
Subsystem: Chlorocyclohexane and chlorobenzene degradation

- H2O + 2-Hydroxy-6-oxo-(2'-aminophenyl)-hexa-2,4-dienoate → H+ + Anthranilate + Oxopent-4-enoate in the cytosol. 2-Hydroxy-6-oxo-(2'-aminophenyl)-hexa-2,4-dienoate benzoylhydrolase (EC 3.7.1.-), no gene assigned.
Subsystem: Dioxin degradation

- UDP-N-acetyl-D-mannosamine + Undecaprenyl diphospho N-acetyl-glucosamine ⇌ UDP + N-Acetyl-beta-D-mannosaminyl-1,4-N-acetyl-D- glucosaminyldiphosphoundecaprenol in the cytosol. UDP-N-acetyl-D-mannosamine:N-acetyl-beta-D- (EC 2.4.1.187), no gene assigned.
Subsystem: poly(ribitol phosphate) wall teichoic acid biosynthesis I (B. subtilis)

- NADH + FMN + H+ → NAD + FMNH2 in the cytosol. FMNH2:NAD+ oxidoreductase (EC 1.5.1.29), no gene assigned.
- NADPH + FMN + H+ → NADP + FMNH2 in the cytosol. FMNH2:NADP+ oxidoreductase (EC 1.5.1.29), no gene assigned.
Subsystem: Butirosin and neomycin biosynthesis

- ribose-5-phosphate + Aminofructose 6-phosphate → Sedoheptulose7-phosphate + Iminoerythrose 4-phosphate in the cytosol. sedoheptulose-7-phosphate:D-glyceraldehyde-3-phosphate (EC 2.2.1.1), no gene assigned.
Subsystem: Biosynthesis of ansamycins

- FADH2 + 5-Carboxy-2-pentenoyl-CoA → FAD + Adipyl-CoA in the cytosol. dicarboxylate acyl-coa dehydrogenase (c6:0) (EC 1.3.99.-), no gene assigned.
Subsystem: Caprolactam degradation

- NADP + 1,2-Dihydronaphthalene-1,2-diol → NADPH + H+ + 1,2-Naphthalenediol in the cytosol. 1,2-Dihydronaphthalene-1,2-diol dehydrogenase (EC 1.3.1.20), no gene assigned.
Subsystem: Metabolism of xenobiotics by cytochrome P450

- GDP-4-dehydro-D-rhamnose ⇌ GDP-4-keto-6-L-deoxygalactose in the cytosol. rxn04865 (EC 1.1.1.271), no gene assigned.
Subsystem: colanic acid building blocks biosynthesis

- S-Adenosyl-homocysteine + H+ + Precorrin 2 → S-Adenosyl-L-methionine + Precorrin 1 in the cytosol. S-adenosyl-L-methionine:precorrin-1 C-methyltransferase (EC 2.1.1.107), no gene assigned.
- S-Adenosyl-homocysteine + H+ + Precorrin 1 → S-Adenosyl-L-methionine + UroporphyrinogenIII in the cytosol. S-adenosyl-L-methionine:uroporphyrinogen-III C-methyltransferase (EC 2.1.1.107), no gene assigned.
Subsystem: adenosylcobalamin biosynthesis II (aerobic)

- Phosphate + H+ + 2-alpha-D-Glucosyl-D-glucose ⇌ D-Glucose + beta-D-Glucose 1-phosphate in the cytosol. 2-alpha-D-glucosyl-D-glucose:phosphate beta-D-glucosyltransferase (EC 2.4.1.230), no gene assigned.
Subsystem: kojibiose degradation

- NAD + Tetrahydropteridine → NADH + H+ + Dihydropteridine in the cytosol. 5,6,7,8-tetrahydropteridine:NADH+ oxidoreductase (EC 1.5.1.34), no gene assigned.
- NADP + Tetrahydropteridine → NADPH + H+ + Dihydropteridine in the cytosol. 5,6,7,8-tetrahydropteridine:NADPH+ oxidoreductase (EC 1.5.1.34), no gene assigned.
Subsystem: tetrahydropteridine recycling

- ATP + CoA + H+ + Myristic acid → PPi + AMP + Myristoyl-CoA in the cytosol. fatty-acid--CoA ligase (tetradecanoate) (EC 6.2.1.3), no gene assigned.
Subsystem: long-chain fatty acid activation

- GDP-mannose + Dolichyl phosphate ⇌ GDP + Dolichyl phosphate D-mannose in the cytosol. GDPmannose:dolichyl-phosphate O-beta-D-mannosyltransferase (EC 2.4.1.83), no gene assigned.
Subsystem: N-Glycan biosynthesis

- S-Ribosylhomocysteine → Homocysteine + 4-5-dihydroxy-2-3-pentanedione in the cytosol. S-(5-deoxy-D-ribos-5-yl)-L-homocysteine homocysteine-lyase (EC 4.4.1.21), no gene assigned.
Subsystem: S-adenosyl-L-methionine cycle I

- H2O + GM1 → Galactose + GM2 in the cytosol. D-Galactosyl-N-acetyl-D-galactosaminyl-(N-acetylneuraminyl)-D- (EC 3.2.1.23), no gene assigned.
- H2O + GM2 → N-Acetyl-D-chondrosamine + GM3 in the cytosol. N-Acetyl-D-galactosaminyl-(N-acetylneuraminyl)-D-galactosyl-D- (EC 3.2.1.52), no gene assigned.
Subsystem: Glycosphingolipid biosynthesis - ganglio series

- 2 ATP + NH3 + H2CO3 → 2 ADP + Phosphate + H+ + Carbamoylphosphate in the cytosol. rxn07456 (EC 6.3.5.5), no gene assigned.
Subsystem: UREA CYCLE

- H2O + Ala-Ala ⇌ 2 D-Alanine in the cytosol. D-Ala-D-Ala dipeptidase (EC 3.4.13.22, 3.4.17.14), no gene assigned.
Subsystem: vancomycin resistance I

- NADPH + H+ + 3-Oxostearoyl-CoA → NADP + 3-Hydroxystearoyl-CoA in the cytosol. rxn07573 (EC 1.1.1.-), no gene assigned.
Subsystem: Biosynthesis of unsaturated fatty acids

- Octanoyl-ACP + Apoprotein → H+ + ACP + Protein N6-(octanoyl)lysine in the cytosol. octanoyl-[acp]:protein N6-octanoyltransferase (EC 2.3.1.181), no gene assigned.
- 2 S-Adenosyl-L-methionine + 2 S + Protein N6-(octanoyl)lysine → 2 L-Methionine + 2 5'-Deoxyadenosine + Protein N6-(lipoyl)lysine in the cytosol. protein N6-(octanoyl)lysine:sulfur sulfurtransferase (EC 2.8.1.8), no gene assigned.
Subsystem: Lipoic acid metabolism

- UDP-N-acetylglucosamine + Undecaprenylphosphate ⇌ UMP + Undecaprenyl diphospho N-acetyl-glucosamine in the cytosol. UDP-N-acetylglucosamine:undecaprenylphosphate N-acetylglucosamine -1-phosphate transferase (EC 2.7.8.33), no gene assigned.
Subsystem: enterobacterial common antigen biosynthesis

- NAD + CoA + 2-Oxoglutarate → NADH + CO2 + Succinyl-CoA in the cytosol. 2-Oxogluterate dehydrogenase (EC 1.2.4.2, 1.8.1.4, 2.3.1.61), no gene assigned.
Subsystem: superpathway of cytosolic glycolysis (plants), pyruvate dehydrogenase and TCA cycle

- NADH + H+ + (2E)-Hexadecenoyl-[acp] → NAD + Palmitoyl-ACP in the cytosol. enoyl-[acyl-carrier-protein] reductase (NADH) (n-C16:0) (EC 1.3.1.9), no gene assigned.
- H2O + Palmitoyl-ACP → H+ + Palmitate + ACP in the cytosol. fatty-acyl-ACP hydrolase (EC 3.1.2.14), no gene assigned.
Subsystem: superpathway of fatty acid biosynthesis II (plant)

- NADPH + H+ + (2E)-Hexadecenoyl-[acp] → NADP + Palmitoyl-ACP in the cytosol. enoyl-[acyl-carrier-protein] reductase (NADPH) (n-C16:0) (EC 1.3.1.10), no gene assigned.
Subsystem: palmitate biosynthesis I (animals and fungi)

- NADPH + H+ + 2-Aceto-2-hydroxybutanoate → NADP + 2,3-Dihydroxy-3-methylvalerate in the cytosol. ketol-acid reductoisomerase (2-Acetolactate) (EC 1.1.1.86), no gene assigned.
Subsystem: superpathway of branched chain amino acid biosynthesis

- Acetyl-CoA + Spermidine → CoA + H+ + N1-Acetylspermidine in the cytosol. Spermidine acetyltransferase (EC 2.3.1.57), no gene assigned.
Subsystem: spermine and spermidine degradation I

- Glycerol-3-phosphate + strcoa → CoA + 1-octadecanoyl-sn-glycerol 3-phosphate in the cytosol. stearoyl-glycerol-3-phosphate O-acyltransferase (EC 2.3.1.15), no gene assigned.
Subsystem: superpathway of phospholipid biosynthesis I (bacteria)

- ATP + fructoselysine → ADP + Fructoselysine 6-phosphate in the cytosol. rxn11510 (EC 2.7.1.-), no gene assigned.
Subsystem: fructoselysine and psicoselysine degradation

- H2O + Luteolin 7-O-[beta-D-glucuronosyl-(1->2)-beta-D-glucuronide]-4'-O-beta-D- glucuronide → Glucuronate + Luteolin 7-O-beta-D-diglucuronide in the cytosol. beta-D-glucuronoside glucuronosohydrolase (EC 3.2.1.31), no gene assigned.
Subsystem: Flavone and flavonol biosynthesis

- NADPH + H+ + 1,5-Anhydro-D-fructose → NADP + 1,5-Anhydro-D-mannitol in the cytosol. 1,5-anhydro-D-mannitol:NADP+ oxidoreductase (EC 1.1.1.292), no gene assigned.
Subsystem: 1,5-anhydrofructose degradation

- NADPH + H+ + Retinal → NADP + Retinol in the cytosol. retinol: NADP+ oxidoreductase (EC 1.1.1.-, 1.1.1.300), no gene assigned.
- NADP + 9-cis-Retinol ⇌ NADPH + H+ + 9-cis-Retinal in the cytosol. rxn11894 (EC 1.1.1.-), no gene assigned.
Subsystem: Retinol metabolism

- H2O + O2 + S-Sulfanylglutathione → GSH + Sulfite in the cytosol. S-sulfanylglutathione:oxygen oxidoreductase (EC 1.13.11.18), no gene assigned.
Subsystem: sulfide oxidation III (persulfide dioxygenase)

- NADP + L-Sorbosonate ⇌ NADPH + H+ + 2,5-diketo-D-gluconate in the cytosol. 2-dehydro-L-idonate:NADP+ 5-oxidoreductase (EC 1.1.1.274), no gene assigned.
Subsystem: ketogluconate metabolism

- ADP [cytosol] + Phosphate [cytosol] + 4 H+ [extracellularC] → H2O [cytosol] + ATP [cytosol] + 3 H+ [cytosol]. ATP synthase (four protons for one ATP) (periplasm) (EC 3.6.3.14, 7.1.2.2), no gene assigned.
Subsystem: ATP biosynthesis

- ADP + Phosphate + Isovaleryl-CoA → ATP + CoA + Isovaleric acid in the cytosol. 4-Methyl-2-oxopentanoate:NAD+ oxidoreductase (EC 1.2.1.25), no gene assigned.
Subsystem: L-leucine degradation I